Drug metabolism - other enzymes in unclassified Clostridiales 1 (metagenomic species pangenome msp_1146)
Subsystem of Gut microbiome atlas model msp_1146, a genome-scale metabolic model of unclassified Clostridiales 1 (metagenomic species pangenome msp_1146). It holds 8 reactions.
The model file names no subsystems; reactions are grouped by the subsystem or pathway that their identifiers have in BiGG, VMH, KEGG or MetaCyc, so a group may be only a fragment of its pathway.

1. 5'-deoxy-5-fluorocytidine aminohydrolase (rxn11749), EC 3.5.4.5
   NH3 + Doxifluridine -> H2O + H+ + 5'-Deoxy-5-fluorocytidine  (cytosol)

2. 5-fluorouridine monophosphate:diphosphate (rxn11759), EC 2.4.2.10
   PRPP + 5-FU -> PPi + 5-Fluorouridine monophosphate  (cytosol)

3. 6-thioinosine 5'-monophosphate:diphosphate (rxn11765), EC 2.4.2.8
   PRPP + Mercaptopurine <-> PPi + 6-Thioinosine 5'-monophosphate  (cytosol)

4. 6-thioinosine 5'-monophosphate:NAD+ oxidoreductase (rxn11768), EC 1.1.1.205
   H2O + NAD + 6-Thioinosine 5'-monophosphate <-> NADH + H+ + 6-Thioxanthine 5'-monophosphate  (cytosol)

5. 6-methylthiopurine 5'-monophosphate ribonucleotide:diphosphate (rxn11766), EC 2.4.2.8
   PRPP + 6-Methylmercaptopurine -> PPi + 6-Methylthioinosine-5'-monophosphate  (cytosol)

6. 6-thioguanosine monophosphate:diphosphate (rxn11773), EC 2.4.2.8
   PRPP + Thioguanine <-> PPi + 6-Thioguanosine monophosphate  (cytosol)

7. 6-thioxanthine 5'-monophosphate:L-glutamine amido-ligase (rxn11772), EC 6.3.5.2
   PPi + AMP + L-Glutamate + H+ + 6-Thioguanosine monophosphate -> H2O + ATP + L-Glutamine + 6-Thioxanthine 5'-monophosphate  (cytosol)

8. SN38 glucuronide glucuronosohydrolase (rxn11788), EC 3.2.1.31
   H2O + SN-38G -> Glucuronate + SN-38  (cytosol)